N(7)-methylguanine-tRNA biosynthesis in Corynebacterium maris DSM 45190

Class: tRNA modification. Proteins placed by automatic annotation (unreviewed entries).

Member: tRNA (guanine(46)-N(7))-methyltransferase (EC 2.1.1.33). Genes: trmB (B841_11920, S5TLX9)
  guanosine(46) in tRNA + S-adenosyl-L-methionine = N(7)-methylguanosine(46) in tRNA + S-adenosyl-L-homocysteine [RHEA:42708]
